EMBL GEMs Coxiella endosymbiont of Amblyomma americanum: Anaplerotic Reactions
Organism: Coxiella endosymbiont of Amblyomma americanum
3 reactions and 3 genes.
The model file names no subsystems; reactions are grouped by the subsystem or pathway that their identifiers have in BiGG, VMH, KEGG or MetaCyc, so a group may be only a fragment of its pathway.

1. Inorganic diphosphatase (PPA), EC 3.6.1.1
   H2O + Diphosphate => H+ + 2 Phosphate  (cytosol)
   Genes: WP_039669866.1 or WP_084588742.1

2. Inorganic triphosphatase (PPA2), EC 3.6.1.25
   H2O + Inorganic triphosphate => H+ + Phosphate + Diphosphate  (cytosol)
   Genes: WP_084588742.1

3. Phosphoenolpyruvate carboxykinase (PPCK), EC 4.1.1.49
   ATP + Oxaloacetate => ADP + CO2 + Phosphoenolpyruvate  (cytosol)
   Genes: WP_039670152.1